D-alanine biosynthesis in Polymorphum gilvum SL003B-26A1

Class: Amino-acid biosynthesis. Proteins placed by automatic annotation (unreviewed entries).

Sub-pathway: D-alanine from L-alanine
Step 1 of 1: alanine racemase (EC 5.1.1.1). Genes: SL003B_2411 (F2J1N5)
  L-alanine = D-alanine [RHEA:20249]
